D-Amino acid metabolism - Rhizobium jaguaris
KEGG pathway rjg00470
Organism: Rhizobium jaguaris (Prokaryotes > Bacteria > Alphaproteobacteria > Rhizobium)
Genes are placed on KEGG's reference pathway by orthology. The organism may not use every step.
Class: Metabolism > Metabolism of other amino acids

Hydroxyproline degradation, trans-4-hydroxy-L-proline => 2-oxoglutarate (module M00948, partly present)
(1) Hydroxyproline <=> cis-4-Hydroxy-D-proline (R03296, EC 5.1.1.8). Catalysed by 4-hydroxyproline epimerase: CCGE525_27865.
(2) cis-4-Hydroxy-D-proline => 1-Pyrroline-4-hydroxy-2-carboxylate. Reaction R11428. No gene is listed for this step.
(3) 1-Pyrroline-4-hydroxy-2-carboxylate => 2,5-Dioxopentanoate. 1-Pyrroline-4-hydroxy-2-carboxylate + H2O <=> 2,5-Dioxopentanoate + Ammonia (R02280, EC 3.5.4.22). Catalysed by 1-pyrroline-4-hydroxy-2-carboxylate deaminase: CCGE525_22365.
(4) 2,5-Dioxopentanoate => 2-Oxoglutarate. 2,5-Dioxopentanoate + NADP+ + H2O <=> 2-Oxoglutarate + NADPH + H+ (R00264, EC 1.2.1.26). Catalysed by 2,5-dioxopentanoate dehydrogenase: CCGE525_18850.

Further reactions
* D-Ornithine <=> 5-Amino-2-oxopentanoic acid. D-Ornithine + 2-Oxo acid <=> 5-Amino-2-oxopentanoic acid + D-Amino acid (R02459, EC 2.6.1.21). Catalysed by D-alanine transaminase: CCGE525_09965.
* D-Arginine <=> 5-Guanidino-2-oxopentanoate. D-Arginine + 2-Oxo acid <=> 5-Guanidino-2-oxopentanoate + D-Amino acid (R02924, EC 2.6.1.21). Catalysed by D-alanine transaminase: CCGE525_09965.
* L-Alanine <=> D-Alanine (R00401, EC 5.1.1.1). Catalysed by alanine racemase: alr (CCGE525_07245), alr (CCGE525_34260).
* D-Alanine <=> Pyruvate. D-Alanine + 2-Oxoglutarate <=> Pyruvate + D-Glutamate (R01148, EC 2.6.1.21). Catalysed by D-alanine transaminase: CCGE525_09965.
* D-Alanine => D-Alanyl-D-alanine. ATP + 2 D-Alanine <=> ADP + Orthophosphate + D-Alanyl-D-alanine (R01150, EC 6.3.2.4). Catalysed by D-alanine-D-alanine ligase: CCGE525_12870, CCGE525_18480, CCGE525_35780.
* D-Alanine <=> Pyruvate. D-Amino acid + Pyruvate <=> 2-Oxo acid + D-Alanine (R01344, EC 2.6.1.21). Catalysed by D-alanine transaminase: CCGE525_09965.
* L-Aspartate <=> D-Aspartate (R00491, EC 5.1.1.13). Catalysed by aspartate racemase: CCGE525_12410.
* D-Glutamine => D-Glutamate. D-Glutamine + H2O <=> D-Glutamate + Ammonia (R01579, EC 3.5.1.2). Catalysed by glutaminase: CCGE525_11255; phosphoribosylformylglycinamidine synthase subunit PurQ / glutaminase: purQ (CCGE525_11160).
* D-Glutamate => UDP-N-acetylmuramoyl-L-alanyl-D-glutamate. ATP + UDP-N-acetylmuramoyl-L-alanine + D-Glutamate <=> ADP + Orthophosphate + UDP-N-acetylmuramoyl-L-alanyl-D-glutamate (R02783, EC 6.3.2.9). Catalysed by UDP-N-acetylmuramoylalanine--D-glutamate ligase: CCGE525_12905.
* L-Glutamate <=> D-Glutamate (R00260, EC 5.1.1.3). Catalysed by glutamate racemase: CCGE525_11290.
* D-Phenylalanine <=> Phenylpyruvate. D-Phenylalanine + 2-Oxoglutarate <=> Phenylpyruvate + D-Glutamate (R01582, EC 2.6.1.21). Catalysed by D-alanine transaminase: CCGE525_09965.
* L-Proline <=> D-Proline (R01255, EC 5.1.1.4). Catalysed by proline racemase: CCGE525_23425.
* LL-2,6-Diaminoheptanedioate <=> meso-2,6-Diaminoheptanedioate (R02735, EC 5.1.1.7). Catalysed by diaminopimelate epimerase: CCGE525_20125.
* meso-2,6-Diaminoheptanedioate => L-Lysine. meso-2,6-Diaminoheptanedioate <=> L-Lysine + CO2 (R00451, EC 4.1.1.20). Catalysed by diaminopimelate decarboxylase: lysA (CCGE525_19315).
* D-Lysine => 6-Amino-2-oxohexanoate. D-Lysine + 2-Oxo acid <=> 6-Amino-2-oxohexanoate + D-Amino acid (R02851, EC 2.6.1.21). Catalysed by D-alanine transaminase: CCGE525_09965.
